Organism: Rattus norvegicus (translated from human by orthology)
Modification: phosphorylation
Evidence: text mining, prediction, high-throughput screens or automatic expansion of pathway diagrams; not curated as such by hand; the effect may be indirect

Proteins and sites reported downstream:
1. [this protein]: Thr190 [Sparser; PMID 19387489]

Upstream protein: Ska3
Protein name: SKA complex subunit 3